One subsystem of EMBL GEMs Gimesia maris DSM 8797, a genome-scale metabolic model of Gimesia maris DSM 8797: 4 reactions and 4 genes.
The model file names no subsystems; reactions are grouped by the subsystem or pathway that their identifiers have in BiGG, VMH, KEGG or MetaCyc, so a group may be only a fragment of its pathway.

1. Malic enzyme (NAD), EC 1.1.1.39
   L-Malate + Nicotinamide adenine dinucleotide -> CO2 + Nicotinamide adenine dinucleotide - reduced + Pyruvate  (cytosol)
   Genes: GmarT_RS24965 [WP_002648471_1]

2. Inorganic diphosphatase, EC 3.6.1.1
   H2O + Diphosphate -> H+ + 2 Phosphate  (cytosol)
   Genes: GmarT_RS23505 [WP_002647778_1] or surE [WP_002649566_1]

3. Inorganic triphosphatase, EC 3.6.1.25
   H2O + Inorganic triphosphate -> H+ + Phosphate + Diphosphate  (cytosol)
   Genes: GmarT_RS23505 [WP_002647778_1] or surE [WP_002649566_1]

4. Phosphoenolpyruvate carboxykinase, EC 4.1.1.49
   ATP + Oxaloacetate -> ADP + CO2 + Phosphoenolpyruvate  (cytosol)
   Genes: WP_002649033.1

Genes: GmarT_RS24965, GmarT_RS23505, surE, WP_002649033.1

Subsystem: Anaplerotic Reactions